Folate biosynthesis - Sphaerobacter thermophilus
KEGG pathway sti00790
Organism: Sphaerobacter thermophilus (Prokaryotes > Bacteria > Thermomicrobiota > Sphaerobacter)
The steps and any description are KEGG's general ones. This genome's genes are matched to them by orthology.
Class: Metabolism > Metabolism of cofactors and vitamins

Molybdenum cofactor biosynthesis, GTP => molybdenum cofactor (module M00880, complete in this genome):
1) GTP => (8S)-3',8-Cyclo-7,8-dihydroguanosine 5'-triphosphate. GTP + S-Adenosyl-L-methionine + Reduced acceptor <=> (8S)-3',8-Cyclo-7,8-dihydroguanosine 5'-triphosphate + 5'-Deoxyadenosine + L-Methionine + Acceptor (R09394, EC 4.1.99.22). Catalysed by GTP 3',8-cyclase: Sthe_0481.
2) (8S)-3',8-Cyclo-7,8-dihydroguanosine 5'-triphosphate => Precursor Z. (8S)-3',8-Cyclo-7,8-dihydroguanosine 5'-triphosphate + H2O <=> Precursor Z + Diphosphate (R11372, EC 4.6.1.17). Catalysed by cyclic pyranopterin monophosphate synthase: Sthe_2447.
3) Precursor Z => Molybdopterin. Precursor Z + 2 Thiocarboxy-[sulfur-carrier protein] <=> Molybdopterin + 2 Sulfur-carrier protein (R09395, EC 2.8.1.12). Catalysed by MoaE-MoaD fusion protein: Sthe_0748.
4) Molybdopterin => Adenylated molybdopterin. ATP + Molybdopterin <=> Diphosphate + Adenylated molybdopterin (R09726, EC 2.7.7.75). Catalysed by molybdopterin adenylyltransferase: Sthe_0474; gephyrin: Sthe_0740.
5) Adenylated molybdopterin => Molybdoenzyme molybdenum cofactor. Adenylated molybdopterin + Molybdate <=> Molybdoenzyme molybdenum cofactor + AMP + H2O (R09735, EC 2.10.1.1). Catalysed by molybdopterin molybdotransferase: Sthe_1113; gephyrin: Sthe_0740.

Tetrahydrofolate biosynthesis, GTP => THF (module M00126, partly present):
1) GTP => Formamidopyrimidine nucleoside triphosphate. GTP + H2O <=> Formamidopyrimidine nucleoside triphosphate (R00428, EC 3.5.4.16). Catalysed by GTP cyclohydrolase IA: Sthe_1920.
2) Formamidopyrimidine nucleoside triphosphate => 2,5-Diaminopyrimidine nucleoside triphosphate. Formamidopyrimidine nucleoside triphosphate + H2O <=> 2,5-Diaminopyrimidine nucleoside triphosphate + Formate (R05046, EC 3.5.4.16). Catalysed by GTP cyclohydrolase IA: Sthe_1920.
3) 2,5-Diaminopyrimidine nucleoside triphosphate <=> 2,5-Diamino-6-(5'-triphosphoryl-3',4'-trihydroxy-2'-oxopentyl)-amino-4-oxopyrimidine (R05048, EC 3.5.4.16). Catalysed by GTP cyclohydrolase IA: Sthe_1920.
4) 2,5-Diamino-6-(5'-triphosphoryl-3',4'-trihydroxy-2'-oxopentyl)-amino-4-oxopyrimidine => 7,8-Dihydroneopterin 3'-triphosphate. 7,8-Dihydroneopterin 3'-triphosphate + H2O <=> 2,5-Diamino-6-(5'-triphosphoryl-3',4'-trihydroxy-2'-oxopentyl)-amino-4-oxopyrimidine (R04639, EC 3.5.4.16). Catalysed by GTP cyclohydrolase IA: Sthe_1920.
5) 7,8-Dihydroneopterin 3'-triphosphate => Dihydroneopterin phosphate. 7,8-Dihydroneopterin 3'-triphosphate + H2O <=> Dihydroneopterin phosphate + Diphosphate (R04638, EC 3.6.1.67). Catalysed by dihydroneopterin triphosphate diphosphatase: Sthe_0798.
6) Dihydroneopterin phosphate => 7,8-Dihydroneopterin. Reaction R04621. No gene is listed for this step.
7) 7,8-Dihydroneopterin => 6-(Hydroxymethyl)-7,8-dihydropterin. 7,8-Dihydroneopterin <=> Glycolaldehyde + 6-(Hydroxymethyl)-7,8-dihydropterin (R03504, EC 4.1.2.25). Catalysed by 7,8-dihydroneopterin aldolase/epimerase/oxygenase: Sthe_1919.
8) 6-(Hydroxymethyl)-7,8-dihydropterin => 6-Hydroxymethyl-7,8-dihydropterin diphosphate. ATP + 6-(Hydroxymethyl)-7,8-dihydropterin <=> AMP + 6-Hydroxymethyl-7,8-dihydropterin diphosphate (R03503, EC 2.7.6.3). Catalysed by 2-amino-4-hydroxy-6-hydroxymethyldihydropteridine diphosphokinase: Sthe_1922.
9) From the product of step 7: 6-(Hydroxymethyl)-7,8-dihydropterin => Dihydropteroate. 6-(Hydroxymethyl)-7,8-dihydropterin + 4-Aminobenzoate <=> Dihydropteroate + H2O (R03066, EC 2.5.1.15). Catalysed by dihydropteroate synthase: Sthe_1921.
10) From the product of step 8: 6-Hydroxymethyl-7,8-dihydropterin diphosphate => Dihydropteroate. 6-Hydroxymethyl-7,8-dihydropterin diphosphate + 4-Aminobenzoate <=> Diphosphate + Dihydropteroate (R03067, EC 2.5.1.15). Catalysed by dihydropteroate synthase: Sthe_1921.
11) Dihydropteroate => Dihydrofolate. ATP + Dihydropteroate + L-Glutamate <=> ADP + Orthophosphate + Dihydrofolate (R02237, EC 6.3.2.12, 6.3.2.17). Catalysed by dihydrofolate synthase / folylpolyglutamate synthase: Sthe_0627, Sthe_3030.
12) Dihydrofolate <=> Tetrahydrofolate. Reaction R00936 or R00939. No gene is listed for this step.

PreQ1 biosynthesis, GTP => 7-Aminomethyl-7-deazaguanine (module M00988, partly present):
1) GTP => Formamidopyrimidine nucleoside triphosphate. Reaction R00428 (Sthe_1920), as in step 1 of module M00126.
2) Formamidopyrimidine nucleoside triphosphate => 2,5-Diaminopyrimidine nucleoside triphosphate. Reaction R05046 (Sthe_1920), as in step 2 of module M00126.
3) 2,5-Diaminopyrimidine nucleoside triphosphate => 2,5-Diamino-6-(5'-triphosphoryl-3',4'-trihydroxy-2'-oxopentyl)-amino-4-oxopyrimidine. Reaction R05048 (Sthe_1920), as in step 3 of module M00126.
4) 2,5-Diamino-6-(5'-triphosphoryl-3',4'-trihydroxy-2'-oxopentyl)-amino-4-oxopyrimidine => 7,8-Dihydroneopterin 3'-triphosphate. Reaction R04639 (Sthe_1920), as in step 4 of module M00126.
5) 7,8-Dihydroneopterin 3'-triphosphate => 6-Carboxy-5,6,7,8-tetrahydropterin. 7,8-Dihydroneopterin 3'-triphosphate + H2O <=> 6-Carboxy-5,6,7,8-tetrahydropterin + Acetaldehyde + Triphosphate (R09959, EC 4.1.2.50). Catalysed by 6-pyruvoyltetrahydropterin/6-carboxytetrahydropterin synthase: Sthe_3312.
6) 6-Carboxy-5,6,7,8-tetrahydropterin => 7-Carboxy-7-carbaguanine. Reaction R10002. No gene is listed for this step.
7) 7-Carboxy-7-carbaguanine => 7-Cyano-7-carbaguanine. 2 ATP + Ammonia + 7-Carboxy-7-carbaguanine <=> 2 AMP + 2 Diphosphate + 7-Cyano-7-carbaguanine (R09978, EC 6.3.4.20). Catalysed by 7-cyano-7-deazaguanine synthase: Sthe_0321.
8) 7-Cyano-7-carbaguanine => 7-Aminomethyl-7-carbaguanine. 7-Aminomethyl-7-carbaguanine + 2 NADP+ <=> 7-Cyano-7-carbaguanine + 2 NADPH + 2 H+ (R07605, EC 1.7.1.13). Catalysed by 7-cyano-7-deazaguanine reductase: Sthe_0029.

Further reactions:
* GTP => 2,5-Diamino-6-(5-phospho-D-ribosylamino)pyrimidin-4(3H)-one. GTP + 4 H2O <=> Formate + 2,5-Diamino-6-(5-phospho-D-ribosylamino)pyrimidin-4(3H)-one + 2 Orthophosphate (R00425, EC 3.5.4.25). Catalysed by GTP cyclohydrolase II: Sthe_3509.
* 7,8-Dihydroneopterin 3'-triphosphate => 6-Pyruvoyltetrahydropterin. 7,8-Dihydroneopterin 3'-triphosphate <=> 6-Pyruvoyltetrahydropterin + Triphosphate (R04286, EC 4.2.3.12). Catalysed by 6-pyruvoyltetrahydropterin/6-carboxytetrahydropterin synthase: Sthe_3312.
* 7,8-Dihydroneopterin => 7,8-Dihydroxanthopterin. 7,8-Dihydroneopterin + Oxygen <=> 7,8-Dihydroxanthopterin + Formate + Glycolaldehyde (R11037, EC 1.13.11.81). Catalysed by 7,8-dihydroneopterin aldolase/epimerase/oxygenase: Sthe_1919.
* 7,8-Dihydroneopterin <=> 7,8-Dihydromonapterin (R11073, EC 5.1.99.8). Catalysed by 7,8-dihydroneopterin aldolase/epimerase/oxygenase: Sthe_1919.
* Tetrahydrofolate <=> THF-L-glutamate. ATP + Tetrahydrofolate + L-Glutamate <=> ADP + Orthophosphate + THF-L-glutamate (R00942, EC 6.3.2.17). Catalysed by dihydrofolate synthase / folylpolyglutamate synthase: Sthe_0627, Sthe_3030.
* 4a-Hydroxytetrahydrobiopterin => Dihydrobiopterin. 4a-Hydroxytetrahydrobiopterin <=> Dihydrobiopterin + H2O (R04734, EC 4.2.1.96). Catalysed by 4a-hydroxytetrahydrobiopterin dehydratase: Sthe_2458.
* Molybdoenzyme molybdenum cofactor => Guanylyl molybdenum cofactor. Molybdoenzyme molybdenum cofactor + GTP <=> Guanylyl molybdenum cofactor + Diphosphate (R11581, EC 2.7.7.77). Catalysed by molybdenum cofactor guanylyltransferase: Sthe_1016.
* THF-polyglutamate <=> THF-polyglutamate. ATP + THF-polyglutamate(n) + L-Glutamate <=> ADP + Orthophosphate + THF-polyglutamate(n+1) (R04241, EC 6.3.2.17). Catalysed by dihydrofolate synthase / folylpolyglutamate synthase: Sthe_0627, Sthe_3030.

Other genes on the map:
* Sthe_1405: MobA-like protein-like protein
* Sthe_3086: transcriptional regulator of molybdate metabolism, XRE family

Modules complete in this genome:
* Molybdenum cofactor biosynthesis, GTP => molybdenum cofactor (M00880)
